Organism: Marchantia polymorpha
Source: MapMan bin assignment (PLAZA 5.0)

Genes assigned to this bin (2):
- Mapoly0082s0002
- Mapoly0139s0022

MapMan bin: Cellular respiration > oxidative phosphorylation > cytochrome c > cytochrome c protein
Identifier: 2.4.4.1
Parent bin: Cellular respiration > oxidative phosphorylation > cytochrome c
